Peptidoglycan biosynthesis in Amycolatopsis coloradensis

Class: Cell wall biogenesis. Proteins placed by automatic annotation (unreviewed entries).

Member: D-alanine--D-alanine ligase (EC 6.3.2.4). Genes: vanB (BS329_14175, Q20FL7), ddlN (Q6IWG3), vanB (BS329_40145, A0A1R0KDR5), ddl (BS329_25800, A0A1R0KKZ3)
  2 D-alanine + ATP = D-alanyl-D-alanine + ADP + phosphate + H(+) [RHEA:11224]
Member: UDP-N-acetylmuramate dehydrogenase (EC 1.3.1.98). Genes: murB (BS329_28155, A0A1R0KM69)
  UDP-N-acetyl-alpha-D-muramate + NADP(+) = UDP-N-acetyl-3-O-(1-carboxyvinyl)-alpha-D-glucosamine + NADPH + H(+) [RHEA:12248]
Member: glutamate racemase (EC 5.1.1.3). Genes: murI (BS329_18750, A0A1R0KRK8)
  L-glutamate = D-glutamate [RHEA:12813]
Member: UDP-N-acetylglucosamine 1-carboxyvinyltransferase (EC 2.5.1.7). Genes: murA (BS329_18450, A0A1R0KRJ1)
  phosphoenolpyruvate + UDP-N-acetyl-alpha-D-glucosamine = UDP-N-acetyl-3-O-(1-carboxyvinyl)-alpha-D-glucosamine + phosphate [RHEA:18681]
Member: UDP-N-acetylmuramate--L-alanine ligase (EC 6.3.2.8). Genes: murC (BS329_00945, A0A1R0L3I6)
  UDP-N-acetyl-alpha-D-muramate + L-alanine + ATP = UDP-N-acetyl-alpha-D-muramoyl-L-alanine + ADP + phosphate + H(+) [RHEA:23372]
Member: UDP-N-acetylmuramoyl-L-alanyl-D-glutamate--2,6-diaminopimelate ligase (EC 6.3.2.13). Genes: murE (BS329_00975, A0A1R0L4E5)
  UDP-N-acetyl-alpha-D-muramoyl-L-alanyl-D-glutamate + meso-2,6-diaminopimelate + ATP = UDP-N-acetyl-alpha-D-muramoyl-L-alanyl-gamma-D-glutamyl-meso-2,6-diaminopimelate + ADP + phosphate + H(+) [RHEA:23676]
Member: UDP-N-acetylmuramoyl-tripeptide--D-alanyl-D-alanine ligase (EC 6.3.2.10). Genes: murF (BS329_00970, A0A1R0L3L1)
  D-alanyl-D-alanine + UDP-N-acetyl-alpha-D-muramoyl-L-alanyl-gamma-D-glutamyl-meso-2,6-diaminopimelate + ATP = UDP-N-acetyl-alpha-D-muramoyl-L-alanyl-gamma-D-glutamyl-meso-2,6-diaminopimeloyl-D-alanyl-D-alanine + ADP + phosphate + H(+) [RHEA:28374]
Member: phospho-N-acetylmuramoyl-pentapeptide-transferase (EC 2.7.8.13). Genes: mraY (BS329_00965, A0A1R0L3G4)
  UDP-N-acetyl-alpha-D-muramoyl-L-alanyl-gamma-D-glutamyl-meso-2,6-diaminopimeloyl-D-alanyl-D-alanine + di-trans,octa-cis-undecaprenyl phosphate = di-trans,octa-cis-undecaprenyl diphospho-N-acetyl-alpha-D-muramoyl-L-alanyl-D-glutamyl-meso-2,6-diaminopimeloyl-D-alanyl-D-alanine + UMP [RHEA:28386]
Member: undecaprenyldiphospho-muramoylpentapeptide beta-N-acetylglucosaminyltransferase (EC 2.4.1.227). Genes: murG (BS329_00950, A0A1R0L3M6)
  di-trans,octa-cis-undecaprenyl diphospho-N-acetyl-alpha-D-muramoyl-L-alanyl-D-glutamyl-meso-2,6-diaminopimeloyl-D-alanyl-D-alanine + UDP-N-acetyl-alpha-D-glucosamine = di-trans,octa-cis-undecaprenyl diphospho-[N-acetyl-alpha-D-glucosaminyl-(1->4)]-N-acetyl-alpha-D-muramoyl-L-alanyl-D-glutamyl-meso-2,6-diaminopimeloyl-D-alanyl-D-alanine + UDP + H(+) [RHEA:31227]
Other members. Genes: BS329_38565 (A0A1R0KF13), BS329_36380 (A0A1R0KGE3), BS329_27850 (A0A1R0KLY3), BS329_28160 (A0A1R0KM77), BS329_19245 (A0A1R0KRU0), BS329_15655 (A0A1R0KUD2), BS329_05400 (A0A1R0L0U2)
